# Viral protein interaction with cytokine and cytokine receptor - Mus musculus (house mouse)
KEGG pathway mmu04061
Organism: Mus musculus (house mouse) (Eukaryotes > Animals > Mammals > Rodents)
Class: Environmental Information Processing > Signaling molecules and interaction

Viruses have evolved diverse mechanisms to evade detection and destruction by the immune system, including copying and repurposing host cytokine and cytokine receptor genes. Viral cytokines and cytokine receptors, together with a group of structurally unique, soluble, cytokine-binding or cytokine receptor-binding proteins, represent the three major molecular strategies for subversion and modulation of the host cytokine networks mainly in large DNA viruses. Viral cytokines and cytokine receptor homologs, including other binding proteins, may activate or inhibit cytokine signaling and possibly affect different aspects of immunity.

Interactions and regulation:
* Key: -> activation, -| inhibition, => induced expression, =| repressed expression, --- binding, -+- dissociation, ..> indirect effect, -/- lost interaction, ... state change.
* Ccl3 group (Ccl3, Ccl5, Ccl6, Ccl7, Ccl8, Ccl9) -> Ccr1/Ccr1l1
* Ccl27al group (Ccl27al, Ccl27b, Gm20878, Gm21586, Ccl11, Ccl27a, Ccl5, Ccl6, Ccl7, Ccl26, Ccl24, Ccl28, Gm21953) -> Ccr3
* Ccl20 -> Ccr6
* Ccl1 -> Ccr8
* Cxcl1 group (Cxcl1, Cxcl2, Cxcl5, Cxcl3) -> Cxcr1
* Cxcl12 -> Cxcr4/Ackr3
* Il10 -> the complex of Il10rb + Il10ra
* Tnf -> Tnfrsf1a; Tnfrsf1b
* Lta -> Tnfrsf1a; Ltbr; Tnfrsf1b; Tnfrsf14
* Tnfsf14 -> Ltbr; Tnfrsf14
* Ccl17/Ccl22/Ccl5 -> Ccr4
* Cxcl2 group (Cxcl1, Cxcl2, Cxcl5, Cxcl3, Ppbp) -> Cxcr2
* Il6 -> Il6ra
* Ccl27b group (Ccl27al, Ccl27b, Gm20878, Gm21586, Ccl12, Ccl2, Ccl27a, Ccl6, Ccl7, Ccl8, Gm21953) -> Ccr2
* Ccl25 -> Ccr9/Ackr4
* Il2 -> the complex of Il2rg + Il2rb + Il2ra; the complex of Il2rg + Il2rb
* Tnfsf10 -> Tnfrsf10b
* Ccl4 group (Ccl3, Ccl4, Ccl5, Ccl8) -> Ccr5
* Gm20878 group (Ccl27al, Ccl27b, Gm20878, Gm21586, Ccl27a, Ccl28, Gm21953) -> Ccr10
* Cxcl10 group (Cxcl10, Cxcl9, Cxcl13, Cxcl11, Pf4) -> Cxcr3
* Cxcl13 -> Cxcr5
* Xcl1 -> Xcr1
* Il18 -> the complex of Il18rap + Il18r1
* Ccl21b group (Ccl21b, Ccl21e, Ccl21f, Ccl21d, Ccl21a, Ccl19) -> Ccr7/Ackr4
* Cx3cl1 -> Cx3cr1
* Il19/Il20/Il24 -> the complex of Il20rb + Il20ra
* Il34 -> Csf1r
* Csf1 -> Csf1r
* Il20/Il24 -> the complex of Il20rb + Il22ra1

Genes:
* Ccl27al (100039863): chemokine (C-C motif) ligand 27b isoform 2 precursor [K16598]
* Ccl27b (100040048): chemokine (C-C motif) ligand 27b isoform 2 precursor [K16598]
* Gm20878 (100041579): C-C motif chemokine 27-like [K16598]
* Ccl21b (100042493): C-C motif chemokine 21b isoform 1 precursor [K16062]
* Ccl21e (100504239): C-C motif chemokine 21b precursor [K16062]
* Ccl21f (100504346): C-C motif chemokine 21b precursor [K16062]
* Ccl21d (100862177): C-C motif chemokine 21b precursor [K16062]
* Gm21586 (100862247): C-C motif chemokine 27-like [K16598]
* Cxcr5 (12145): C-X-C chemokine receptor type 5 [K04190]
* Ccr6 (12458): C-C chemokine receptor type 6 isoform A [K04181]
* Cxcr2 (12765): C-X-C chemokine receptor type 2 [K05050]
* Cxcr3 (12766): C-X-C chemokine receptor type 3 [K04188]
* Cxcr4 (12767): C-X-C chemokine receptor type 4 isoform 2 [K04189]
* Ccr1 (12768): C-C chemokine receptor type 1 [K04176]
* Ccr9 (12769): C-C chemokine receptor type 9 [K04184]
* Ccr1l1 (12770): C-C chemokine receptor 1-like protein 1 [K04176]
* Ccr3 (12771): probable C-C chemokine receptor type 3 [K04178]
* Ccr2 (12772): C-C chemokine receptor type 2 [K04177]
* Ccr4 (12773): C-C chemokine receptor type 4 [K04179]
* Ccr5 (12774): C-C chemokine receptor type 5 [K04180]
* Ccr7 (12775): C-C chemokine receptor type 7 isoform a precursor [K04182]
* Ccr8 (12776): C-C chemokine receptor type 8 [K04183]
* Ccr10 (12777): C-C chemokine receptor type 10 [K04185]
* Ackr3 (12778): atypical chemokine receptor 3 [K04304]
* Csf1 (12977): macrophage colony-stimulating factor 1 isoform 1 precursor [K05453]
* Csf1r (12978): macrophage colony-stimulating factor 1 receptor precursor [K05090; EC 2.7.10.1]
* Cx3cr1 (13051): CX3C chemokine receptor 1 [K04192]
* Cxcl1 (14825): growth-regulated alpha protein precursor [K05505]
* Cxcl10 (15945): C-X-C motif chemokine 10 precursor [K12671]
* Il10 (16153): interleukin-10 precursor [K05443]
* Il10ra (16154): interleukin-10 receptor subunit alpha isoform 1 precursor [K05134]
* Il10rb (16155): interleukin-10 receptor subunit beta isoform 2 [K05135]
* Il18 (16173): interleukin-18 isoform a [K05482]
* Il18rap (16174): interleukin-18 receptor accessory protein precursor [K05174]
* Il18r1 (16182): interleukin-18 receptor 1 isoform a precursor [K05173]
* Il2 (16183): interleukin-2 precursor [K05429]
* Il2ra (16184): interleukin-2 receptor subunit alpha precursor [K05068]
* Il2rb (16185): interleukin-2 receptor subunit beta precursor [K05069]
* Il2rg (16186): cytokine receptor common subunit gamma isoform a precursor [K05070]
* Il6 (16193): interleukin-6 isoform 1 precursor [K05405]
* Il6ra (16194): interleukin-6 receptor subunit alpha isoform 1 precursor [K05055]
* Il6st (16195): interleukin-6 receptor subunit beta precursor [K05060]
* Xcl1 (16963): lymphotactin precursor [K05507]
* Lta (16992): lymphotoxin-alpha precursor [K05468]
* Ltbr (17000): tumor necrosis factor receptor superfamily member 3 precursor [K03159]
* Cxcl9 (17329): C-X-C motif chemokine 9 precursor [K05416]
* Ccl21a (18829): C-C motif chemokine 21a precursor [K16062]
* Ccl1 (20290): C-C motif chemokine 1 precursor [K05514]
* Ccl11 (20292): eotaxin precursor [K16597]
* Ccl12 (20293): C-C motif chemokine 12 precursor [K14624]
* Ccl17 (20295): C-C motif chemokine 17 precursor [K21083]
* Ccl2 (20296): C-C motif chemokine 2 precursor [K14624]
* Ccl20 (20297): C-C motif chemokine 20 isoform 1 precursor [K14625]
* Ccl22 (20299): C-C motif chemokine 22 precursor [K21095]
* Ccl25 (20300): C-C motif chemokine 25 precursor [K13072]
* Ccl27a (20301): C-C motif chemokine 27 isoform 1 [K16598]
* Ccl3 (20302): C-C motif chemokine 3 precursor [K05408]
* Ccl4 (20303): C-C motif chemokine 4 precursor [K12964]
* Ccl5 (20304): C-C motif chemokine 5 precursor [K12499]
* Ccl6 (20305): C-C motif chemokine 6 precursor [K05510]
* Ccl7 (20306): C-C motif chemokine 7 precursor [K05509]
* Ccl8 (20307): C-C motif chemokine 8 precursor [K16596]
* Ccl9 (20308): C-C motif chemokine 9 precursor [K22671]
* Cxcl2 (20310): C-X-C motif chemokine 2 precursor [K05505]
* Cxcl5 (20311): C-X-C motif chemokine 5 precursor [K05506]
* Cx3cl1 (20312): fractalkine precursor [K05508]
* Cxcl12 (20315): stromal cell-derived factor 1 isoform beta precursor [K10031]
* Il20rb (213208): interleukin-20 receptor subunit beta precursor [K05137]
* Tnf (21926): tumor necrosis factor isoform 1 [K03156]
* Tnfrsf10b (21933): tumor necrosis factor receptor superfamily member 10B precursor [K04722]
* Tnfrsf1a (21937): tumor necrosis factor receptor superfamily member 1A precursor [K03158]
* Tnfrsf1b (21938): tumor necrosis factor receptor superfamily member 1B precursor [K05141]
* Tnfsf10 (22035): tumor necrosis factor ligand superfamily member 10 [K04721]
* Cxcr1 (227288): C-X-C chemokine receptor type 1 [K04175]
* Il22ra1 (230828): interleukin-22 receptor subunit alpha-1 precursor [K05138]
* Tnfrsf14 (230979): tumor necrosis factor receptor superfamily member 14 precursor [K05152]
* Il20ra (237313): interleukin-20 receptor subunit alpha precursor [K05136]
* Xcr1 (23832): chemokine XC receptor 1 [K04193]
* Ccl19 (24047): C-C motif chemokine 19 precursor [K05512]
* Ackr4 (252837): atypical chemokine receptor 4 [K04186]
* Il19 (329244): interleukin-19 isoform 1 precursor [K05444]
* Cxcl3 (330122): C-X-C motif chemokine 3 precursor [K05505]
* Tnfsf14 (50930): tumor necrosis factor ligand superfamily member 14 [K05477]
* Ccl26 (541307): C-C motif chemokine 26 precursor [K21096]
* Cxcl13 (55985): C-X-C motif chemokine 13 precursor [K10032]
* Cxcl11 (56066): chemokine (C-X-C motif) ligand 11 [K12672]
* Ccl24 (56221): C-C motif chemokine 24 precursor [K21097]
* Pf4 (56744): platelet factor 4 precursor [K05407]
* Ccl28 (56838): C-C motif chemokine 28 precursor [K05513]
* Cxcl14 (57266): C-X-C motif chemokine 14 precursor [K10033]
* Ppbp (57349): platelet basic protein precursor [K10029]
* Il20 (58181): interleukin-20 isoform 1 precursor [K22667]
* Gm21953 (621580): C-C motif chemokine 27-like [K16598]
* Il34 (76527): interleukin-34 isoform 1 precursor [K22633]
* Il24 (93672): interleukin-24 precursor [K22668]
